Carbon fixation in photosynthetic organisms - Streptomyces griseoviridis
KEGG pathway sgd00710
Organism: Streptomyces griseoviridis (Prokaryotes > Bacteria > Actinomycetota > Streptomyces)
Derived from the reference map by orthology, which does not show that the pathway is active here.
Class: Metabolism > Energy metabolism

[CAM (Crassulacean acid metabolism), dark (module M00168, complete in this genome)]
(1) Phosphoenolpyruvate + CO2 => Oxaloacetate. Orthophosphate + Oxaloacetate <=> H2O + Phosphoenolpyruvate + CO2 (R00345, EC 4.1.1.31). Catalysed by phosphoenolpyruvate carboxylase: ELQ87_22845.
(2) Oxaloacetate => (S)-Malate. (S)-Malate + NAD+ <=> Oxaloacetate + NADH + H+ (R00342, EC 1.1.1.37). Catalysed by malate dehydrogenase: ELQ87_15340.

[Reductive pentose phosphate cycle (Calvin cycle) (module M00165, partly present)]
(1) CO2 + D-Ribulose 1,5-bisphosphate => 3-Phospho-D-glycerate. Reaction R00024. No gene is listed for this step.
(2) 3-Phospho-D-glycerate => 3-Phospho-D-glyceroyl phosphate. ATP + 3-Phospho-D-glycerate <=> ADP + 3-Phospho-D-glyceroyl phosphate (R01512, EC 2.7.2.3). Catalysed by phosphoglycerate kinase: ELQ87_29785.
(3) 3-Phospho-D-glyceroyl phosphate => D-Glyceraldehyde 3-phosphate. D-Glyceraldehyde 3-phosphate + Orthophosphate + NAD+ <=> 3-Phospho-D-glyceroyl phosphate + NADH + H+ (R01061, EC 1.2.1.12). Catalysed by glyceraldehyde 3-phosphate dehydrogenase (phosphorylating): gap (ELQ87_29780), ELQ87_35945, gap (ELQ87_37735).
(4) D-Glyceraldehyde 3-phosphate <=> Glycerone phosphate (R01015, EC 5.3.1.1). Catalysed by triosephosphate isomerase (TIM): ELQ87_29790, ELQ87_37475.
(5) D-Glyceraldehyde 3-phosphate + Glycerone phosphate => D-Fructose 1,6-bisphosphate. D-Fructose 1,6-bisphosphate <=> Glycerone phosphate + D-Glyceraldehyde 3-phosphate (R01068, EC 4.1.2.13). Catalysed by fructose-bisphosphate aldolase, class II: ELQ87_18150, ELQ87_35800.
(6) D-Fructose 1,6-bisphosphate => D-Fructose 6-phosphate. D-Fructose 1,6-bisphosphate + H2O <=> D-Fructose 6-phosphate + Orthophosphate (R00762, EC 3.1.3.11). Catalysed by fructose-1,6-bisphosphatase II: glpX (ELQ87_14095).
(7) D-Fructose 6-phosphate + D-Glyceraldehyde 3-phosphate <=> D-Erythrose 4-phosphate + D-Xylulose 5-phosphate (R01067, EC 2.2.1.1). Catalysed by transketolase: ELQ87_00350, ELQ87_01135, ELQ87_29835.
(8) D-Erythrose 4-phosphate + Glycerone phosphate => Sedoheptulose 1,7-bisphosphate. Sedoheptulose 1,7-bisphosphate <=> Glycerone phosphate + D-Erythrose 4-phosphate (R01829, EC 4.1.2.13). Catalysed by fructose-bisphosphate aldolase, class II: ELQ87_18150, ELQ87_35800.
(9) From the product of step 7: D-Erythrose 4-phosphate + D-Fructose 6-phosphate => Sedoheptulose 7-phosphate + D-Glyceraldehyde 3-phosphate. Sedoheptulose 7-phosphate + D-Glyceraldehyde 3-phosphate <=> D-Erythrose 4-phosphate + D-Fructose 6-phosphate (R08575, EC 2.2.1.2). Catalysed by transaldolase: tal (ELQ87_29830).
(10) From the product of step 8: Sedoheptulose 1,7-bisphosphate => Sedoheptulose 7-phosphate. Reaction R01845. No gene is listed for this step.
(11) Sedoheptulose 7-phosphate + D-Glyceraldehyde 3-phosphate <=> D-Ribose 5-phosphate + D-Xylulose 5-phosphate (R01641, EC 2.2.1.1). Catalysed by transketolase: ELQ87_00350, ELQ87_01135, ELQ87_29835.
(12) D-Ribose 5-phosphate <=> D-Ribulose 5-phosphate (R01056, EC 5.3.1.6). Catalysed by ribose 5-phosphate isomerase B: ELQ87_26200, ELQ87_35820.
(13) From the product of step 11: D-Xylulose 5-phosphate => D-Ribulose 5-phosphate. D-Ribulose 5-phosphate <=> D-Xylulose 5-phosphate (R01529, EC 5.1.3.1). Catalysed by ribulose-phosphate 3-epimerase: rpe (ELQ87_32460).
(14) D-Ribulose 5-phosphate => D-Ribulose 1,5-bisphosphate. Reaction R01523. No gene is listed for this step.

[Further reactions]
* Pyruvate => Phosphoenolpyruvate. ATP + Pyruvate + Orthophosphate <=> AMP + Phosphoenolpyruvate + Diphosphate (R00206, EC 2.7.9.1). Catalysed by pyruvate, orthophosphate dikinase: ELQ87_26965.

[Modules complete in this genome]
* CAM (Crassulacean acid metabolism), dark (M00168)
